Riboflavin biosynthesis in Erwinia tracheiphila

Class: Cofactor biosynthesis. Proteins placed by automatic annotation (unreviewed entries).

Sub-pathway: 2-hydroxy-3-oxobutyl phosphate from D-ribulose 5-phosphate
Step 1 of 1: 3,4-dihydroxy-2-butanone-4-phosphate synthase (EC 4.1.99.12). Genes: ribB (SY86_21695, A0A0M2KEW0)
  D-ribulose 5-phosphate = (2S)-2-hydroxy-3-oxobutyl phosphate + formate + H(+) [RHEA:18457]

Sub-pathway: 5-amino-6-(D-ribitylamino)uracil from GTP
Step 1 of 4: GTP cyclohydrolase II (EC 3.5.4.25). Genes: ribA (SY86_02385, A0A0M2KC44)
  GTP + 4 H2O = 2,5-diamino-6-hydroxy-4-(5-phosphoribosylamino)-pyrimidine + formate + 2 phosphate + 3 H(+) [RHEA:23704]
Step 2 of 4: diaminohydroxyphosphoribosylaminopyrimidine deaminase (EC 3.5.4.26); 5-amino-6-(5-phosphoribosylamino)uracil reductase (EC 1.1.1.193). Genes: ribD (SY86_14625, A0A0M2KHE5)
  2,5-diamino-6-hydroxy-4-(5-phosphoribosylamino)-pyrimidine + H2O + H(+) = 5-amino-6-(5-phospho-D-ribosylamino)uracil + NH4(+) [RHEA:21868]
  5-amino-6-(5-phospho-D-ribitylamino)uracil + NADP(+) = 5-amino-6-(5-phospho-D-ribosylamino)uracil + NADPH + H(+) [RHEA:17845]

Sub-pathway: riboflavin from 2-hydroxy-3-oxobutyl phosphate and 5-amino-6-(D-ribitylamino)uracil
Step 1 of 2: 6,7-dimethyl-8-ribityllumazine synthase (EC 2.5.1.78). Genes: ribH (SY86_14630, A0A0M2KGD7)
  (2S)-2-hydroxy-3-oxobutyl phosphate + 5-amino-6-(D-ribitylamino)uracil = 6,7-dimethyl-8-(1-D-ribityl)lumazine + phosphate + 2 H2O + H(+) [RHEA:26152]
Step 2 of 2: riboflavin synthase (EC 2.5.1.9). Genes: SY86_03665 (A0A0M2KBW0)
  2 6,7-dimethyl-8-(1-D-ribityl)lumazine + H(+) = 5-amino-6-(D-ribitylamino)uracil + riboflavin [RHEA:20772]
